Biosynthesis of unsaturated fatty acids - Haliotis asinina (tropical abalone)
KEGG pathway hasi01040
Organism: Haliotis asinina (tropical abalone) (Eukaryotes > Animals > other Protostomes > Mollusks)
Derived from the reference map by orthology, which does not show that the pathway is active here.
Only part of this genome's gene assignments is listed here.
Class: Metabolism > Lipid metabolism

beta-Oxidation, peroxisome, VLCFA (module M00861, partly present)
1. (6Z,9Z,12Z,15Z,18Z,21Z)-Tetracosahexaenoyl-CoA => (2E,6Z,9Z,12Z,15Z,18Z,21Z)-Tetracosaheptaenoyl-CoA. Reaction R07934.
2. (2E,6Z,9Z,12Z,15Z,18Z,21Z)-Tetracosaheptaenoyl-CoA => (3R,6Z,9Z,12Z,15Z,18Z,21Z)-3-Hydroxytetracosahexaenoyl-CoA. (3R,6Z,9Z,12Z,15Z,18Z,21Z)-3-Hydroxytetracosahexaenoyl-CoA <=> (2E,6Z,9Z,12Z,15Z,18Z,21Z)-Tetracosaheptaenoyl-CoA + H2O (R07935, EC 4.2.1.119). Catalysed by (3R)-3-hydroxyacyl-CoA dehydrogenase / 3a,7a,12a-trihydroxy-5b-cholest-24-enoyl-CoA hydratase / enoyl-CoA hydratase 2: 137277727.
3. (3R,6Z,9Z,12Z,15Z,18Z,21Z)-3-Hydroxytetracosahexaenoyl-CoA => (6Z,9Z,12Z,15Z,18Z,21Z)-3-Oxotetracosahexaenoyl-CoA. (3R,6Z,9Z,12Z,15Z,18Z,21Z)-3-Hydroxytetracosahexaenoyl-CoA + NAD+ <=> (6Z,9Z,12Z,15Z,18Z,21Z)-3-Oxotetracosahexaenoyl-CoA + NADH + H+ (R07936, EC 1.1.1.-). Catalysed by (3R)-3-hydroxyacyl-CoA dehydrogenase / 3a,7a,12a-trihydroxy-5b-cholest-24-enoyl-CoA hydratase / enoyl-CoA hydratase 2: 137277727.
4. (6Z,9Z,12Z,15Z,18Z,21Z)-3-Oxotetracosahexaenoyl-CoA => (4Z,7Z,10Z,13Z,16Z,19Z)-Docosahexaenoyl-CoA. (4Z,7Z,10Z,13Z,16Z,19Z)-Docosahexaenoyl-CoA + Acetyl-CoA <=> CoA + (6Z,9Z,12Z,15Z,18Z,21Z)-3-Oxotetracosahexaenoyl-CoA (R07937, EC 2.3.1.16). Catalysed by acetyl-CoA acyltransferase 1: 137255629.
5. New starting compound: (6Z,9Z,12Z,15Z,18Z)-Tetracosapentaenoyl-CoA => (2E,6Z,9Z,12Z,15Z,18Z)-Tetracosahexaenoyl-CoA. Reaction R07950.
6. (2E,6Z,9Z,12Z,15Z,18Z)-Tetracosahexaenoyl-CoA => (3R,6Z,9Z,12Z,15Z,18Z)-3-Hydroxytetracosapentaenoyl-CoA. (3R,6Z,9Z,12Z,15Z,18Z)-3-Hydroxytetracosapentaenoyl-CoA <=> (2E,6Z,9Z,12Z,15Z,18Z)-Tetracosahexaenoyl-CoA + H2O (R07951, EC 4.2.1.119). Catalysed by (3R)-3-hydroxyacyl-CoA dehydrogenase / 3a,7a,12a-trihydroxy-5b-cholest-24-enoyl-CoA hydratase / enoyl-CoA hydratase 2: 137277727.
7. (3R,6Z,9Z,12Z,15Z,18Z)-3-Hydroxytetracosapentaenoyl-CoA => (6Z,9Z,12Z,15Z,18Z)-3-Oxotetracosapentaenoyl-CoA. (3R,6Z,9Z,12Z,15Z,18Z)-3-Hydroxytetracosapentaenoyl-CoA + NAD+ <=> (6Z,9Z,12Z,15Z,18Z)-3-Oxotetracosapentaenoyl-CoA + NADH + H+ (R07952, EC 1.1.1.-). Catalysed by (3R)-3-hydroxyacyl-CoA dehydrogenase / 3a,7a,12a-trihydroxy-5b-cholest-24-enoyl-CoA hydratase / enoyl-CoA hydratase 2: 137277727.
8. (6Z,9Z,12Z,15Z,18Z)-3-Oxotetracosapentaenoyl-CoA => (4Z,7Z,10Z,13Z,16Z)-Docosapentaenoyl-CoA. (4Z,7Z,10Z,13Z,16Z)-Docosapentaenoyl-CoA + Acetyl-CoA <=> CoA + (6Z,9Z,12Z,15Z,18Z)-3-Oxotetracosapentaenoyl-CoA (R07953, EC 2.3.1.16). Catalysed by acetyl-CoA acyltransferase 1: 137255629.

Further reactions
(4Z,7Z,10Z,13Z,16Z,19Z)-Docosahexaenoyl-CoA => (4Z,7Z,10Z,13Z,16Z,19Z)-Docosahexaenoic acid. (4Z,7Z,10Z,13Z,16Z,19Z)-Docosahexaenoyl-CoA + H2O <=> CoA + (4Z,7Z,10Z,13Z,16Z,19Z)-Docosahexaenoic acid (R08180, EC 3.1.2.2). Catalysed by acyl-coenzyme A thioesterase 1/2/4: 137276462, 137294928.
Palmitoyl-CoA => Hexadecanoic acid. Palmitoyl-CoA + H2O <=> CoA + Hexadecanoic acid (R01274, EC 3.1.2.2). Catalysed by acyl-coenzyme A thioesterase 1/2/4: 137276462, 137294928.
Palmitoyl-CoA => 3-Oxostearoyl-CoA + CO2 + CoA. Malonyl-CoA + Palmitoyl-CoA <=> 3-Oxostearoyl-CoA + CoA + CO2 (R07758, EC 2.3.1.199). Catalysed by elongation of very long chain fatty acids protein 6: 137285047.
3-Oxostearoyl-CoA + NADPH + H+ => NADP+ + 3-Hydroxyoctadecanoyl-CoA. 3-Oxostearoyl-CoA + NADPH + H+ <=> 3-Hydroxyoctadecanoyl-CoA + NADP+ (R07759, EC 1.1.1.330). Catalysed by 17beta-estradiol 17-dehydrogenase / very-long-chain 3-oxoacyl-CoA reductase: 137262180.
NADPH + H+ + (2E)-Octadecenoyl-CoA => Stearoyl-CoA. (2E)-Octadecenoyl-CoA + NADPH + H+ <=> Stearoyl-CoA + NADP+ (R07761, EC 1.3.1.93). Catalysed by very-long-chain enoyl-CoA reductase: 137291647.
Stearoyl-CoA => Oleoyl-CoA. Stearoyl-CoA + 2 Ferrocytochrome b5 + Oxygen + 2 H+ <=> Oleoyl-CoA + 2 Ferricytochrome b5 + 2 H2O (R02222, EC 1.14.19.1). Catalysed by stearoyl-CoA desaturase (Delta-9 desaturase): 137283437.
Oleoyl-CoA => (9Z)-Octadecenoic acid. Oleoyl-CoA + H2O <=> CoA + (9Z)-Octadecenoic acid (R08176, EC 3.1.2.2). Catalysed by acyl-coenzyme A thioesterase 1/2/4: 137276462, 137294928.
Links Oleoyl-CoA and Linoleoyl-CoA. Oleoyl-CoA + 2 Ferrocytochrome b5 + Oxygen + 2 H+ <=> Linoleoyl-CoA + 2 Ferricytochrome b5 + 2 H2O (R11043, EC 1.14.19.6). Catalysed by omega-6 fatty acid desaturase / acyl-lipid omega-6 desaturase (Delta-12 desaturase): 137281592.
gamma-Linolenoyl-CoA => (6Z,9Z,12Z)-Octadecatrienoic acid. gamma-Linolenoyl-CoA + H2O <=> CoA + (6Z,9Z,12Z)-Octadecatrienoic acid (R08181, EC 3.1.2.2). Catalysed by acyl-coenzyme A thioesterase 1/2/4: 137276462, 137294928.
Linoleoyl-CoA => Linoleate. Linoleoyl-CoA + H2O <=> CoA + Linoleate (R08177, EC 3.1.2.2). Catalysed by acyl-coenzyme A thioesterase 1/2/4: 137276462, 137294928.
(9Z,12Z,15Z)-Octadecatrienoyl-CoA => (9Z,12Z,15Z)-Octadecatrienoic acid. (9Z,12Z,15Z)-Octadecatrienoyl-CoA + H2O <=> CoA + (9Z,12Z,15Z)-Octadecatrienoic acid (R08178, EC 3.1.2.2). Catalysed by acyl-coenzyme A thioesterase 1/2/4: 137276462, 137294928.
Stearoyl-CoA => Octadecanoic acid. Stearoyl-CoA + H2O <=> CoA + Octadecanoic acid (R08174, EC 3.1.2.2). Catalysed by acyl-coenzyme A thioesterase 1/2/4: 137276462, 137294928.
Eicosanoyl-CoA => Icosanoic acid. Eicosanoyl-CoA + H2O <=> CoA + Icosanoic acid (R08175, EC 3.1.2.2). Catalysed by acyl-coenzyme A thioesterase 1/2/4: 137276462, 137294928.
(5Z,8Z,11Z,14Z,17Z)-Icosapentaenoyl-CoA => (5Z,8Z,11Z,14Z,17Z)-Icosapentaenoic acid. (5Z,8Z,11Z,14Z,17Z)-Icosapentaenoyl-CoA + H2O <=> CoA + (5Z,8Z,11Z,14Z,17Z)-Icosapentaenoic acid (R08179, EC 3.1.2.2). Catalysed by acyl-coenzyme A thioesterase 1/2/4: 137276462, 137294928.
8,11,14-Eicosatrienoyl-CoA => Dihomo-gamma-linolenate. 8,11,14-Eicosatrienoyl-CoA + H2O <=> CoA + Dihomo-gamma-linolenate (R08182, EC 3.1.2.2). Catalysed by acyl-coenzyme A thioesterase 1/2/4: 137276462, 137294928.
Arachidonyl-CoA => Arachidonate. Arachidonyl-CoA + H2O <=> CoA + Arachidonate (R08183, EC 3.1.2.2). Catalysed by acyl-coenzyme A thioesterase 1/2/4: 137276462, 137294928.
Palmitoyl-CoA => Palmitoleoyl-CoA. Palmitoyl-CoA + 2 Ferrocytochrome b5 + Oxygen + 2 H+ <=> Palmitoleoyl-CoA + 2 Ferricytochrome b5 + 2 H2O (R12173, EC 1.14.19.1). Catalysed by stearoyl-CoA desaturase (Delta-9 desaturase): 137283437.

Other genes on the map
137292184: elongation of very long chain fatty acids protein 2 [K10205; EC 2.3.1.199]
137283366: elongation of very long chain fatty acids protein 5 [K10244; EC 2.3.1.199]
137283678: elongation of very long chain fatty acids protein 1 [K10247; EC 2.3.1.199]
137283750: very long chain fatty acid elongase 5-like [K10249; EC 2.3.1.199]
137291831: very long chain fatty acid elongase 4-like [K10249; EC 2.3.1.199]
137290758: elongation of very long chain fatty acids protein 7 [K10250; EC 2.3.1.199]
